Pathway: Valine, leucine and isoleucine biosynthesis - Magnetospira sp. QH-2
KEGG pathway magq00290
Organism: Magnetospira sp. QH-2 (Prokaryotes > Bacteria > Alphaproteobacteria > Magnetospira)
Projected from a reference pathway through KEGG orthologs, so not all of it need apply to this organism.
Class: Metabolism > Amino acid metabolism

Valine/isoleucine biosynthesis, pyruvate => valine / 2-oxobutanoate => isoleucine (module M00019, complete in this genome)
1. Pyruvate => (S)-2-Acetolactate. (S)-2-Acetolactate + CO2 <=> 2 Pyruvate (R00226, EC 2.2.1.6). Catalysed by acetolactate synthase I/II/III large subunit: ilvI (MGMAQ_2454); acetolactate synthase I/III small subunit: ilvH (MGMAQ_2453).
2. (S)-2-Acetolactate <=> 3-Hydroxy-3-methyl-2-oxobutanoic acid (R05071, EC 1.1.1.86). Catalysed by ketol-acid reductoisomerase: ilvC (MGMAQ_2452).
3. 3-Hydroxy-3-methyl-2-oxobutanoic acid <=> (R)-2,3-Dihydroxy-3-methylbutanoate. (R)-2,3-Dihydroxy-3-methylbutanoate + NADP+ <=> 3-Hydroxy-3-methyl-2-oxobutanoic acid + NADPH + H+ (R04440, EC 1.1.1.86). Catalysed by ketol-acid reductoisomerase: ilvC.
  Alternative to steps 2-3: (S)-2-Acetolactate => (R)-2,3-Dihydroxy-3-methylbutanoate. (R)-2,3-Dihydroxy-3-methylbutanoate + NADP+ <=> (S)-2-Acetolactate + NADPH + H+ (R04439, EC 1.1.1.86). Catalysed by ketol-acid reductoisomerase: ilvC.
4. (R)-2,3-Dihydroxy-3-methylbutanoate => 3-Methyl-2-oxobutanoic acid. (R)-2,3-Dihydroxy-3-methylbutanoate <=> 3-Methyl-2-oxobutanoic acid + H2O (R04441, EC 4.2.1.9). Catalysed by dihydroxy-acid dehydratase: ilvD (MGMAQ_1626).
5. 3-Methyl-2-oxobutanoic acid => L-Valine. L-Valine + 2-Oxoglutarate <=> 3-Methyl-2-oxobutanoic acid + L-Glutamate (R01214, EC 2.6.1.42). Catalysed by branched-chain amino acid aminotransferase: ilvE (MGMAQ_0692), ilvE (MGMAQ_0306).
6. New starting compound: 2-Oxobutanoate => (S)-2-Aceto-2-hydroxybutanoate. Pyruvate + 2-Oxobutanoate <=> (S)-2-Aceto-2-hydroxybutanoate + CO2 (R08648, EC 2.2.1.6). Catalysed by acetolactate synthase I/II/III large subunit: ilvI; acetolactate synthase I/III small subunit: ilvH.
7. (S)-2-Aceto-2-hydroxybutanoate <=> (R)-3-Hydroxy-3-methyl-2-oxopentanoate (R05069, EC 1.1.1.86). Catalysed by ketol-acid reductoisomerase: ilvC.
8. (R)-3-Hydroxy-3-methyl-2-oxopentanoate <=> (R)-2,3-Dihydroxy-3-methylpentanoate. (R)-2,3-Dihydroxy-3-methylpentanoate + NADP+ <=> (R)-3-Hydroxy-3-methyl-2-oxopentanoate + NADPH + H+ (R05068, EC 1.1.1.86). Catalysed by ketol-acid reductoisomerase: ilvC.
9. (R)-2,3-Dihydroxy-3-methylpentanoate => (S)-3-Methyl-2-oxopentanoic acid. (R)-2,3-Dihydroxy-3-methylpentanoate <=> (S)-3-Methyl-2-oxopentanoic acid + H2O (R05070, EC 4.2.1.9). Catalysed by dihydroxy-acid dehydratase: ilvD.
10. (S)-3-Methyl-2-oxopentanoic acid => L-Isoleucine. L-Isoleucine + 2-Oxoglutarate <=> (S)-3-Methyl-2-oxopentanoic acid + L-Glutamate (R02199, EC 2.6.1.42). Catalysed by branched-chain amino acid aminotransferase: ilvE.

Leucine biosynthesis, 2-oxoisovalerate => 2-oxoisocaproate (module M00432, complete in this genome)
1. 3-Methyl-2-oxobutanoic acid + Acetyl-CoA => alpha-Isopropylmalate. alpha-Isopropylmalate + CoA <=> Acetyl-CoA + 3-Methyl-2-oxobutanoic acid + H2O (R01213, EC 2.3.3.13). Catalysed by 2-isopropylmalate synthase: MGMAQ_3631, leuA (MGMAQ_2923).
2. alpha-Isopropylmalate <=> (2R,3S)-3-Isopropylmalate. alpha-Isopropylmalate <=> 2-Isopropylmaleate + H2O (R03968, EC 4.2.1.33). Catalysed by 3-isopropylmalate/(R)-2-methylmalate dehydratase large subunit: leuC (MGMAQ_0604); 3-isopropylmalate/(R)-2-methylmalate dehydratase small subunit: leuD (MGMAQ_3570). Then: (2R,3S)-3-Isopropylmalate <=> 2-Isopropylmaleate + H2O (R04001, EC 4.2.1.33). Catalysed by 3-isopropylmalate/(R)-2-methylmalate dehydratase large subunit: leuC; 3-isopropylmalate/(R)-2-methylmalate dehydratase small subunit: leuD.
3. (2R,3S)-3-Isopropylmalate => 4-Methyl-2-oxopentanoate. (2R,3S)-3-Isopropylmalate + NAD+ <=> (2S)-2-Isopropyl-3-oxosuccinate + NADH + H+ (R04426, EC 1.1.1.85). Catalysed by 3-isopropylmalate dehydrogenase: leuB (MGMAQ_0088). Then: 4-Methyl-2-oxopentanoate + CO2 <=> (2S)-2-Isopropyl-3-oxosuccinate (R01652). Non-enzymatic.

Isoleucine biosynthesis, pyruvate => 2-oxobutanoate (module M00535, partly present)
1. Pyruvate => (R)-2-Methylmalate. Reaction R07399. No gene is listed for this step.
2. (R)-2-Methylmalate => 2-Methylmaleate. (R)-2-Methylmalate <=> 2-Methylmaleate + H2O (R03896, EC 4.2.1.35). Catalysed by 3-isopropylmalate/(R)-2-methylmalate dehydratase large subunit: leuC; 3-isopropylmalate/(R)-2-methylmalate dehydratase small subunit: leuD.
3. 2-Methylmaleate => D-erythro-3-Methylmalate. 2-Methylmaleate + H2O <=> D-erythro-3-Methylmalate (R03898, EC 4.2.1.35). Catalysed by 3-isopropylmalate/(R)-2-methylmalate dehydratase large subunit: leuC; 3-isopropylmalate/(R)-2-methylmalate dehydratase small subunit: leuD.
4. D-erythro-3-Methylmalate => 2-Oxobutanoate. 2-Oxobutanoate + CO2 + NADH + H+ <=> D-erythro-3-Methylmalate + NAD+ (R00994, EC 1.1.1.85). Catalysed by 3-isopropylmalate dehydrogenase: leuB.

Further reactions
  L-Threonine => 2-Oxobutanoate. L-Threonine <=> 2-Oxobutanoate + Ammonia (R00996, EC 4.3.1.19). Catalysed by threonine dehydratase: MGMAQ_1411, MGMAQ_1560, MGMAQ_1958.
  L-Leucine <=> 4-Methyl-2-oxopentanoate. L-Leucine + 2-Oxoglutarate <=> 4-Methyl-2-oxopentanoate + L-Glutamate (R01090, EC 2.6.1.42). Catalysed by branched-chain amino acid aminotransferase: ilvE.

Modules complete in this genome
  Valine/isoleucine biosynthesis, pyruvate => valine / 2-oxobutanoate => isoleucine (M00019)
  Isoleucine biosynthesis, threonine => 2-oxobutanoate => isoleucine (M00570)
  Leucine biosynthesis, 2-oxoisovalerate => 2-oxoisocaproate (M00432)
